UMP biosynthesis via de novo pathway in Novosphingobium olei

Class: Pyrimidine metabolism. Proteins placed by automatic annotation (unreviewed entries).

Sub-pathway: (S)-dihydroorotate from bicarbonate
Step 1 of 3: carbamoyl-phosphate synthase (glutamine-hydrolyzing) (EC 6.3.5.5); glutaminase (EC 3.5.1.2). Genes: carA (HHL27_07905, A0A7Y0BNK8)
  hydrogencarbonate + L-glutamine + 2 ATP + H2O = carbamoyl phosphate + L-glutamate + 2 ADP + phosphate + 2 H(+) [RHEA:18633]
  L-glutamine + H2O = L-glutamate + NH4(+) [RHEA:15889]
Step 1 of 3: carbamoyl-phosphate synthase (glutamine-hydrolyzing) (EC 6.3.5.5); carbamoyl-phosphate synthase (ammonia) (EC 6.3.4.16). Genes: carB (HHL27_07900, A0A7Y0BND2)
  hydrogencarbonate + L-glutamine + 2 ATP + H2O = carbamoyl phosphate + L-glutamate + 2 ADP + phosphate + 2 H(+) [RHEA:18633]
  hydrogencarbonate + NH4(+) + 2 ATP = carbamoyl phosphate + 2 ADP + phosphate + 2 H(+) [RHEA:18029]
Step 2 of 3: aspartate carbamoyltransferase (EC 2.1.3.2). Genes: pyrB (HHL27_04775, A0A7Y0BMN3)
  carbamoyl phosphate + L-aspartate = N-carbamoyl-L-aspartate + phosphate + H(+) [RHEA:20013]
Step 3 of 3: dihydroorotase (EC 3.5.2.3). Genes: pyrC (HHL27_02725, A0A7Y0BLH5)
  (S)-dihydroorotate + H2O = N-carbamoyl-L-aspartate + H(+) [RHEA:24296]

Sub-pathway: orotate from (S)-dihydroorotate (quinone route)
Step 1 of 1: dihydroorotate dehydrogenase (quinone) (EC 1.3.5.2). Genes: pyrD (HHL27_19060, A0A7Y0BSK5)
  (S)-dihydroorotate + a quinone = orotate + a quinol [RHEA:30187]

Sub-pathway: UMP from orotate
Step 1 of 2: orotate phosphoribosyltransferase (EC 2.4.2.10). Genes: pyrE (HHL27_02605, A0A7Y0BLS3)
  orotidine 5'-phosphate + diphosphate = orotate + 5-phospho-alpha-D-ribose 1-diphosphate [RHEA:10380]
Step 2 of 2: orotidine-5'-phosphate decarboxylase (EC 4.1.1.23). Genes: pyrF (HHL27_10880, A0A7Y0BPD9)
  orotidine 5'-phosphate + H(+) = UMP + CO2 [RHEA:11596]
